# Cobalamin transport and metabolism - Microcaldota archaeon
KEGG pathway marv04980
Organism: Microcaldota archaeon (Prokaryotes > Archaea > Microcaldota > unclassified Microcaldota)
Derived from the reference map by orthology, which does not show that the pathway is active here.
Only part of this genome's gene assignments is listed here.
Class: Organismal Systems > Digestive system

Interactions and regulation (reference wiring, genes placed by orthology)
- ARM1_0540 [MMAB] activates Cob(II)alamin by binding.

Genes
- ARM1_0540: cob(I)alamin adenosyltransferase [K00798; EC 2.5.1.17]
